Pathway: Glycerolipid metabolism - Parageobacillus thermoglucosidasius C56-YS93
KEGG pathway gth00561
Organism: Parageobacillus thermoglucosidasius C56-YS93 (Prokaryotes > Bacteria > Bacilli > Parageobacillus)
Projected from a reference pathway through KEGG orthologs, so not all of it need apply to this organism.
Class: Metabolism > Lipid metabolism

[Reactions]
  1-Acyl-sn-glycerol 3-phosphate => Phosphatidate. Phosphatidate + CoA <=> 1-Acyl-sn-glycerol 3-phosphate + Acyl-CoA (R02241, EC 2.3.1.51). Catalysed by 1-acyl-sn-glycerol-3-phosphate acyltransferase: Geoth_1439.
  Glycerol => sn-Glycerol 3-phosphate. ATP + Glycerol <=> ADP + sn-Glycerol 3-phosphate (R00847, EC 2.7.1.30). Catalysed by glycerol kinase: Geoth_2541.
  Acyl phosphate + sn-Glycerol 3-phosphate => 1-Acyl-sn-glycerol 3-phosphate. Acyl phosphate + sn-Glycerol 3-phosphate <=> 1-Acyl-sn-glycerol 3-phosphate + Orthophosphate (R12241, EC 2.3.1.275). Catalysed by acyl phosphate:glycerol-3-phosphate acyltransferase: Geoth_2120.
  1,2-Diacyl-sn-glycerol => Phosphatidate. ATP + 1,2-Diacyl-sn-glycerol <=> ADP + Phosphatidate (R02240, EC 2.7.1.107). Catalysed by diacylglycerol kinase (ATP): Geoth_3512.
  1,2-Diacyl-sn-glycerol => 3-D-Glucosyl-1,2-diacylglycerol. UDP-glucose + 1,2-Diacyl-sn-glycerol <=> UDP + 3-D-Glucosyl-1,2-diacylglycerol (R02689, EC 2.4.1.315). Catalysed by processive 1,2-diacylglycerol beta-glucosyltransferase: Geoth_2225, Geoth_3710.
  3-D-Glucosyl-1,2-diacylglycerol => Diglucosyldiacylglycerol. 3-D-Glucosyl-1,2-diacylglycerol + UDP-glucose <=> Diglucosyldiacylglycerol + UDP (R04377, EC 2.4.1.315). Catalysed by processive 1,2-diacylglycerol beta-glucosyltransferase: Geoth_2225, Geoth_3710.
  Diglucosyldiacylglycerol => Glycerophosphoglycoglycerolipid. Phosphatidylglycerol + Diglucosyldiacylglycerol <=> 1,2-Diacyl-sn-glycerol + Glycerophosphoglycoglycerolipid (R05081, EC 2.7.8.20). Catalysed by lipoteichoic acid synthase: Geoth_0222.
  Digalactosyl-diacylglycerol => 1,2-Diacyl-3-beta-D-galactosyl-sn-glycerol. Digalactosyl-diacylglycerol + H2O <=> 1,2-Diacyl-3-beta-D-galactosyl-sn-glycerol + D-Galactose (R04470, EC 3.2.1.22). Catalysed by alpha-galactosidase: Geoth_1518.
  alpha-Kojibiosyldiacylglycerol => Glycerophosphoglycoglycerolipid. Phosphatidylglycerol + alpha-Kojibiosyldiacylglycerol <=> 1,2-Diacyl-sn-glycerol + Glycerophosphoglycoglycerolipid (R10849, EC 2.7.8.20). Catalysed by lipoteichoic acid synthase: Geoth_0222.
  Glycerol <=> Glycerone. Glycerol + NAD+ <=> Glycerone + NADH + H+ (R01034, EC 1.1.1.6). Catalysed by glycerol dehydrogenase: Geoth_2976.
  D-Glyceraldehyde <=> D-Glycerate. D-Glyceraldehyde + NAD+ + H2O <=> D-Glycerate + NADH + H+ (R01752, EC 1.2.1.3). Catalysed by aldehyde dehydrogenase (NAD+): Geoth_1583, Geoth_2974.
  D-Glycerate => 2-Phospho-D-glycerate. D-Glycerate + ATP <=> 2-Phospho-D-glycerate + ADP (R08572, EC 2.7.1.165). Catalysed by glycerate 2-kinase: Geoth_3403, Geoth_3907, Geoth_3913.
  Acyl-[acyl-carrier protein] => Acyl phosphate. Acyl-[acyl-carrier protein] + Orthophosphate <=> Acyl phosphate + Acyl-carrier protein (R12240, EC 2.3.1.274). Catalysed by phosphate acyltransferase: Geoth_2734.
